Protein biosynthesis > translation termination > ribosome recycling factor (RLI/ABCE)
Dioscorea dumetorum, MapMan bin assignment (PLAZA 5.0)

Identifier: 17.6.1
Parent bin: Protein biosynthesis > translation termination

Genes assigned to this bin (2):
- DDU824G0008
- DDU879G0379
